Regulon: OGLUM07G25800 targets (part 6 of 7)
Species: Oryza glumaepatula
Database: PlantRegMap
Method: promoter scan with the factor's binding motif, no further support

Genes with the motif in their promoter, continued:
OGLUM08G05570, OGLUM08G05600, OGLUM08G05610, OGLUM08G05660, OGLUM08G05680, OGLUM08G05690, OGLUM08G05730, OGLUM08G05740, OGLUM08G05750, OGLUM08G05760, OGLUM08G05790, OGLUM08G05830, OGLUM08G05850, OGLUM08G05890, OGLUM08G05900, OGLUM08G05920, OGLUM08G05940, OGLUM08G05980, OGLUM08G06010, OGLUM08G06020, OGLUM08G06060, OGLUM08G06100, OGLUM08G06130, OGLUM08G06150, OGLUM08G06280,
OGLUM08G06290, OGLUM08G06310, OGLUM08G06360, OGLUM08G06470, OGLUM08G06530, OGLUM08G06550, OGLUM08G06580, OGLUM08G06600, OGLUM08G06610, OGLUM08G06660, OGLUM08G06760, OGLUM08G06970, OGLUM08G07010, OGLUM08G07020, OGLUM08G07060, OGLUM08G07070, OGLUM08G07100, OGLUM08G07130, OGLUM08G07220, OGLUM08G07240, OGLUM08G07260, OGLUM08G07280, OGLUM08G07310, OGLUM08G07350, OGLUM08G07380,
OGLUM08G07400, OGLUM08G07490, OGLUM08G07510, OGLUM08G07540, OGLUM08G07610, OGLUM08G07630, OGLUM08G07640, OGLUM08G07660, OGLUM08G07670, OGLUM08G07680, OGLUM08G07720, OGLUM08G07730, OGLUM08G07740, OGLUM08G07760, OGLUM08G07780, OGLUM08G07790, OGLUM08G07800, OGLUM08G07810, OGLUM08G07830, OGLUM08G07880, OGLUM08G07890, OGLUM08G08000, OGLUM08G08040, OGLUM08G08050, OGLUM08G08060,
OGLUM08G08080, OGLUM08G08100, OGLUM08G08130, OGLUM08G08150, OGLUM08G08230, OGLUM08G08240, OGLUM08G08250, OGLUM08G08260, OGLUM08G08310, OGLUM08G08380, OGLUM08G08390, OGLUM08G08410, OGLUM08G08420, OGLUM08G08430, OGLUM08G08460, OGLUM08G08470, OGLUM08G08480, OGLUM08G08500, OGLUM08G08530, OGLUM08G08580, OGLUM08G08610, OGLUM08G08630, OGLUM08G08650, OGLUM08G08730, OGLUM08G08740,
OGLUM08G08770, OGLUM08G08790, OGLUM08G08800, OGLUM08G08810, OGLUM08G08830, OGLUM08G08850, OGLUM08G08890, OGLUM08G08900, OGLUM08G08910, OGLUM08G08950, OGLUM08G08960, OGLUM08G08980, OGLUM08G08990, OGLUM08G09030, OGLUM08G09040, OGLUM08G09070, OGLUM08G09080, OGLUM08G09110, OGLUM08G09120, OGLUM08G09130, OGLUM08G09150, OGLUM08G09160, OGLUM08G09200, OGLUM08G09210, OGLUM08G09230,
OGLUM08G09260, OGLUM08G09280, OGLUM08G09290, OGLUM08G09380, OGLUM08G09430, OGLUM08G09500, OGLUM08G09520, OGLUM08G09530, OGLUM08G09540, OGLUM08G09550, OGLUM08G09560, OGLUM08G09580, OGLUM08G09590, OGLUM08G09600, OGLUM08G09610, OGLUM08G09650, OGLUM08G09680, OGLUM08G09710, OGLUM08G09720, OGLUM08G09790, OGLUM08G09840, OGLUM08G09850, OGLUM08G09940, OGLUM08G09960, OGLUM08G09970,
OGLUM08G09980, OGLUM08G10000, OGLUM08G10010, OGLUM08G10020, OGLUM08G10040, OGLUM08G10160, OGLUM08G10170, OGLUM08G10190, OGLUM08G10230, OGLUM08G10240, OGLUM08G10250, OGLUM08G10260, OGLUM08G10290, OGLUM08G10300, OGLUM08G10330, OGLUM08G10480, OGLUM08G10490, OGLUM08G10510, OGLUM08G10610, OGLUM08G10620, OGLUM08G10640, OGLUM08G10660, OGLUM08G10670, OGLUM08G10680, OGLUM08G10740,
OGLUM08G10750, OGLUM08G10760, OGLUM08G10840, OGLUM08G10870, OGLUM08G10880, OGLUM08G10890, OGLUM08G10950, OGLUM08G10970, OGLUM08G11000, OGLUM08G11010, OGLUM08G11020, OGLUM08G11050, OGLUM08G11100, OGLUM08G11130, OGLUM08G11160, OGLUM08G11210, OGLUM08G11230, OGLUM08G11250, OGLUM08G11330, OGLUM08G11340, OGLUM08G11400, OGLUM08G11410, OGLUM08G11420, OGLUM08G11440, OGLUM08G11450,
OGLUM08G11470, OGLUM08G11480, OGLUM08G11530, OGLUM08G11540, OGLUM08G11550, OGLUM08G11570, OGLUM08G11590, OGLUM08G11630, OGLUM08G11680, OGLUM08G11700, OGLUM08G11730, OGLUM08G11790, OGLUM08G11800, OGLUM08G11830, OGLUM08G11840, OGLUM08G11880, OGLUM08G11940, OGLUM08G11950, OGLUM08G11960, OGLUM08G12000, OGLUM08G12110, OGLUM08G12130, OGLUM08G12150, OGLUM08G12180, OGLUM08G12190,
OGLUM08G12200, OGLUM08G12300, OGLUM08G12310, OGLUM08G12340, OGLUM08G12410, OGLUM08G12490, OGLUM08G12540, OGLUM08G12550, OGLUM08G12560, OGLUM08G12600, OGLUM08G12620, OGLUM08G12720, OGLUM08G12760, OGLUM08G12820, OGLUM08G12890, OGLUM08G13000, OGLUM08G13010, OGLUM08G13020, OGLUM08G13040, OGLUM08G13060, OGLUM08G13080, OGLUM08G13140, OGLUM08G13220, OGLUM08G13240, OGLUM08G13250,
OGLUM08G13280, OGLUM08G13330, OGLUM08G13350, OGLUM08G13440, OGLUM08G13470, OGLUM08G13560, OGLUM08G13690, OGLUM08G13700, OGLUM08G13730, OGLUM08G13770, OGLUM08G13820, OGLUM08G13870, OGLUM08G13890, OGLUM08G13910, OGLUM08G13980, OGLUM08G14010, OGLUM08G14020, OGLUM08G14030, OGLUM08G14040, OGLUM08G14090, OGLUM08G14130, OGLUM08G14170, OGLUM08G14210, OGLUM08G14230, OGLUM08G14240,
OGLUM08G14280, OGLUM08G14310, OGLUM08G14320, OGLUM08G14350, OGLUM08G14370, OGLUM08G14410, OGLUM08G14460, OGLUM08G14490, OGLUM08G14520, OGLUM08G14530, OGLUM08G14540, OGLUM08G14580, OGLUM08G14620, OGLUM08G14690, OGLUM08G14700, OGLUM08G14710, OGLUM08G14730, OGLUM08G14740, OGLUM08G14750, OGLUM08G14780, OGLUM08G14790, OGLUM08G14820, OGLUM08G14830, OGLUM08G14950, OGLUM08G14960,
OGLUM08G14990, OGLUM08G15000, OGLUM08G15020, OGLUM08G15030, OGLUM08G15040, OGLUM08G15070, OGLUM08G15080, OGLUM08G15090, OGLUM08G15140, OGLUM08G15170, OGLUM08G15180, OGLUM08G15220, OGLUM08G15250, OGLUM08G15270, OGLUM08G15310, OGLUM08G15330, OGLUM08G15350, OGLUM08G15390, OGLUM08G15400, OGLUM08G15420, OGLUM08G15430, OGLUM08G15480, OGLUM08G15500, OGLUM08G15510, OGLUM08G15520,
OGLUM08G15530, OGLUM08G15540, OGLUM08G15550, OGLUM08G15560, OGLUM08G15570, OGLUM08G15610, OGLUM08G15670, OGLUM08G15680, OGLUM08G15690, OGLUM08G15700, OGLUM08G15710, OGLUM08G15730, OGLUM08G15740, OGLUM08G15760, OGLUM08G15780, OGLUM08G15790, OGLUM08G15800, OGLUM08G15830, OGLUM08G15860, OGLUM08G15870, OGLUM08G15930, OGLUM08G15960, OGLUM08G15980, OGLUM08G15990, OGLUM08G16030,
OGLUM08G16050, OGLUM08G16080, OGLUM08G16090, OGLUM08G16130, OGLUM08G16160, OGLUM08G16180, OGLUM08G16190, OGLUM08G16220, OGLUM08G16320, OGLUM08G16340, OGLUM08G16360, OGLUM08G16390, OGLUM08G16400, OGLUM08G16410, OGLUM08G16440, OGLUM08G16470, OGLUM08G16480, OGLUM08G16500, OGLUM08G16520, OGLUM08G16530, OGLUM08G16560, OGLUM08G16570, OGLUM08G16580, OGLUM08G16600, OGLUM08G16620,
OGLUM08G16640, OGLUM08G16660, OGLUM08G16710, OGLUM08G16740, OGLUM08G16790, OGLUM08G16810, OGLUM08G16820, OGLUM08G16830, OGLUM08G16880, OGLUM08G16910, OGLUM08G16940, OGLUM08G16950, OGLUM08G16960, OGLUM08G16980, OGLUM08G16990, OGLUM08G17000, OGLUM08G17030, OGLUM08G17040, OGLUM08G17050, OGLUM08G17070, OGLUM08G17190, OGLUM08G17260, OGLUM08G17270, OGLUM08G17290, OGLUM08G17310,
OGLUM08G17320, OGLUM08G17330, OGLUM08G17340, OGLUM08G17350, OGLUM08G17360, OGLUM08G17390, OGLUM08G17410, OGLUM08G17440, OGLUM08G17470, OGLUM08G17500, OGLUM08G17510, OGLUM08G17540, OGLUM08G17560, OGLUM08G17570, OGLUM08G17590, OGLUM08G17600, OGLUM08G17610, OGLUM08G17640, OGLUM08G17670, OGLUM08G17690, OGLUM08G17710, OGLUM08G17790, OGLUM08G17860, OGLUM08G17890, OGLUM08G17950,
OGLUM08G17970, OGLUM08G17980, OGLUM08G18020, OGLUM08G18080, OGLUM08G18090, OGLUM08G18100, OGLUM08G18110, OGLUM08G18130, OGLUM08G18150, OGLUM08G18210, OGLUM08G18230, OGLUM08G18290, OGLUM08G18300, OGLUM08G18380, OGLUM08G18390, OGLUM08G18440, OGLUM08G18490, OGLUM08G18510, OGLUM08G18520, OGLUM08G18540, OGLUM08G18610, OGLUM08G18630, OGLUM08G18660, OGLUM08G18670, OGLUM08G18720,
OGLUM08G18730, OGLUM08G18740, OGLUM08G18790, OGLUM08G18810, OGLUM08G18820, OGLUM08G18830, OGLUM08G18850, OGLUM08G18870, OGLUM08G18880, OGLUM08G18920, OGLUM08G18940, OGLUM08G18960, OGLUM08G18970, OGLUM08G18980, OGLUM08G18990, OGLUM08G19000, OGLUM08G19020, OGLUM08G19030, OGLUM08G19040, OGLUM08G19070, OGLUM08G19100, OGLUM08G19110, OGLUM08G19210, OGLUM08G19250, OGLUM08G19270,
OGLUM08G19280, OGLUM08G19290, OGLUM08G19310, OGLUM08G19390, OGLUM08G19420, OGLUM08G19430, OGLUM08G19440, OGLUM08G19470, OGLUM08G19500, OGLUM08G19520, OGLUM08G19530, OGLUM08G19550, OGLUM08G19580, OGLUM08G19610, OGLUM08G19620, OGLUM08G19630, OGLUM08G19640, OGLUM08G19690, OGLUM08G19710, OGLUM08G19750, OGLUM08G19780, OGLUM08G19790, OGLUM08G19860, OGLUM08G19890, OGLUM08G19910,
OGLUM08G19940, OGLUM08G19950, OGLUM08G20010, OGLUM08G20040, OGLUM08G20060, OGLUM08G20090, OGLUM08G20100, OGLUM08G20130, OGLUM08G20220, OGLUM08G20260, OGLUM08G20280, OGLUM08G20330, OGLUM08G20350, OGLUM08G20370, OGLUM08G20440, OGLUM08G20460, OGLUM08G20470, OGLUM08G20490, OGLUM08G20510, OGLUM08G20540, OGLUM08G20560, OGLUM08G20570, OGLUM08G20580, OGLUM08G20620, OGLUM08G20630,
OGLUM08G20770, OGLUM08G20810, OGLUM08G20820, OGLUM08G20840, OGLUM08G20890, OGLUM08G20920, OGLUM08G20940, OGLUM08G20950, OGLUM08G20970, OGLUM08G20990, OGLUM08G21020, OGLUM08G21030, OGLUM08G21050, OGLUM08G21100, OGLUM08G21110, OGLUM08G21130, OGLUM08G21140, OGLUM08G21170, OGLUM08G21260, OGLUM08G21290, OGLUM08G21300, OGLUM08G21320, OGLUM08G21340, OGLUM08G21350, OGLUM08G21360,
OGLUM08G21400, OGLUM08G21420, OGLUM08G21430, OGLUM08G21440, OGLUM08G21470, OGLUM08G21520, OGLUM08G21530, OGLUM08G21550, OGLUM08G21560, OGLUM08G21660, OGLUM08G21690, OGLUM08G21700, OGLUM08G21730, OGLUM08G21740, OGLUM08G21750, OGLUM08G21760, OGLUM08G21770, OGLUM08G21780, OGLUM08G21790, OGLUM08G21820, OGLUM08G21840, OGLUM08G21850, OGLUM08G21900, OGLUM08G21920, OGLUM08G21950,
OGLUM08G21960, OGLUM08G22000, OGLUM08G22010, OGLUM08G22020, OGLUM08G22030, OGLUM08G22040, OGLUM08G22050, OGLUM08G22080, OGLUM08G22110, OGLUM08G22140, OGLUM08G22160, OGLUM08G22240, OGLUM08G22260, OGLUM08G22270, OGLUM08G22280, OGLUM08G22350, OGLUM08G22370, OGLUM08G22380, OGLUM08G22400, OGLUM08G22410, OGLUM08G22420, OGLUM08G22470, OGLUM08G22480, OGLUM08G22490, OGLUM08G22520,
OGLUM08G22560, OGLUM08G22590, OGLUM08G22600, OGLUM08G22650, OGLUM08G22680, OGLUM08G22690, OGLUM08G22720, OGLUM08G22730, OGLUM08G22750, OGLUM08G22810, OGLUM08G22830, OGLUM08G22860, OGLUM08G22900, OGLUM08G22910, OGLUM08G22920, OGLUM08G23040, OGLUM08G23050, OGLUM08G23060, OGLUM08G23070, OGLUM08G23120, OGLUM08G23180, OGLUM08G23190, OGLUM08G23210, OGLUM08G23220, OGLUM08G23260,
OGLUM08G23330, OGLUM08G23340, OGLUM08G23390, OGLUM08G23410, OGLUM08G23420, OGLUM08G23480, OGLUM08G23490, OGLUM08G23500, OGLUM08G23510, OGLUM08G23520, OGLUM08G23590, OGLUM08G23640, OGLUM08G23660, OGLUM08G23680, OGLUM08G23690, OGLUM08G23720, OGLUM08G23750, OGLUM08G23760, OGLUM08G23770, OGLUM08G23780, OGLUM08G23790, OGLUM08G23830, OGLUM08G23850, OGLUM08G23880, OGLUM08G23890,
OGLUM08G23910, OGLUM08G23940, OGLUM08G23970, OGLUM08G23980, OGLUM08G23990, OGLUM08G24090, OGLUM08G24150, OGLUM08G24170, OGLUM08G24180, OGLUM08G24190, OGLUM08G24200, OGLUM08G24220, OGLUM08G24240, OGLUM08G24300, OGLUM08G24570, OGLUM08G24610, OGLUM08G24640, OGLUM08G24660, OGLUM08G24700, OGLUM08G24710, OGLUM08G24740, OGLUM08G24770, OGLUM08G24790, OGLUM08G24810, OGLUM08G24820,
OGLUM08G24840, OGLUM08G24850, OGLUM08G24860, OGLUM08G24870, OGLUM08G24880, OGLUM08G24930, OGLUM08G24940, OGLUM08G24960, OGLUM08G24980, OGLUM08G25000, OGLUM08G25100, OGLUM08G25110, OGLUM08G25130, OGLUM08G25150, OGLUM08G25190, OGLUM08G25250, OGLUM08G25290, OGLUM08G25300, OGLUM08G25320, OGLUM08G25360, OGLUM08G25370, OGLUM08G25400, OGLUM08G25410, OGLUM08G25440, OGLUM08G25500,
OGLUM08G25510, OGLUM08G25530, OGLUM08G25540, OGLUM08G25620, OGLUM09G00010, OGLUM09G00040, OGLUM09G00050, OGLUM09G00060, OGLUM09G00120, OGLUM09G00160, OGLUM09G00180, OGLUM09G00240, OGLUM09G00250, OGLUM09G00290, OGLUM09G00330, OGLUM09G00360, OGLUM09G00430, OGLUM09G00450, OGLUM09G00470, OGLUM09G00490, OGLUM09G00500, OGLUM09G00510, OGLUM09G00530, OGLUM09G00570, OGLUM09G00630,
OGLUM09G00640, OGLUM09G00680, OGLUM09G00700, OGLUM09G00710, OGLUM09G00730, OGLUM09G00770, OGLUM09G00780, OGLUM09G00790, OGLUM09G00800, OGLUM09G00810, OGLUM09G00830, OGLUM09G00840, OGLUM09G00860, OGLUM09G00900, OGLUM09G00910, OGLUM09G00980, OGLUM09G01000, OGLUM09G01030, OGLUM09G01040, OGLUM09G01050, OGLUM09G01060, OGLUM09G01070, OGLUM09G01140, OGLUM09G01170, OGLUM09G01210,
OGLUM09G01260, OGLUM09G01280, OGLUM09G01300, OGLUM09G01310, OGLUM09G01330, OGLUM09G01430, OGLUM09G01440, OGLUM09G01470, OGLUM09G01480, OGLUM09G01580, OGLUM09G01600, OGLUM09G01620, OGLUM09G01650, OGLUM09G01660, OGLUM09G01670, OGLUM09G01780, OGLUM09G01790, OGLUM09G01810, OGLUM09G01830, OGLUM09G01840, OGLUM09G01850, OGLUM09G01860, OGLUM09G01880, OGLUM09G01910, OGLUM09G02010,
OGLUM09G02030, OGLUM09G02050, OGLUM09G02080, OGLUM09G02090, OGLUM09G02140, OGLUM09G02200, OGLUM09G02310, OGLUM09G02360, OGLUM09G02400, OGLUM09G02450, OGLUM09G02480, OGLUM09G02580, OGLUM09G02640, OGLUM09G02690, OGLUM09G02700, OGLUM09G02710, OGLUM09G02730, OGLUM09G02770, OGLUM09G02780, OGLUM09G02810, OGLUM09G02870, OGLUM09G02930, OGLUM09G02940, OGLUM09G02960, OGLUM09G02990,
OGLUM09G03010, OGLUM09G03030, OGLUM09G03070, OGLUM09G03090, OGLUM09G03100, OGLUM09G03110, OGLUM09G03150, OGLUM09G03180, OGLUM09G03200, OGLUM09G03250, OGLUM09G03260, OGLUM09G03300, OGLUM09G03360, OGLUM09G03390, OGLUM09G03400, OGLUM09G03440, OGLUM09G03460, OGLUM09G03500, OGLUM09G03520, OGLUM09G03540, OGLUM09G03560, OGLUM09G03580, OGLUM09G03680, OGLUM09G03690, OGLUM09G03720,
OGLUM09G03730, OGLUM09G03750, OGLUM09G03760, OGLUM09G03770, OGLUM09G03780, OGLUM09G03790, OGLUM09G03810, OGLUM09G03820, OGLUM09G03840, OGLUM09G03850, OGLUM09G03860, OGLUM09G03870, OGLUM09G03900, OGLUM09G03940, OGLUM09G03960, OGLUM09G03990, OGLUM09G04010, OGLUM09G04080, OGLUM09G04090, OGLUM09G04100, OGLUM09G04110, OGLUM09G04160, OGLUM09G04210, OGLUM09G04240, OGLUM09G04250,
OGLUM09G04300, OGLUM09G04320, OGLUM09G04330, OGLUM09G04340, OGLUM09G04370, OGLUM09G04380, OGLUM09G04410, OGLUM09G04430, OGLUM09G04500, OGLUM09G04520, OGLUM09G04530, OGLUM09G04570, OGLUM09G04620, OGLUM09G04670, OGLUM09G04690, OGLUM09G04700, OGLUM09G04870, OGLUM09G04990, OGLUM09G05040, OGLUM09G05070, OGLUM09G05090, OGLUM09G05100, OGLUM09G05120, OGLUM09G05150, OGLUM09G05160,
OGLUM09G05180, OGLUM09G05200, OGLUM09G05230, OGLUM09G05250, OGLUM09G05260, OGLUM09G05470, OGLUM09G05480, OGLUM09G05510, OGLUM09G05530, OGLUM09G05550, OGLUM09G05620, OGLUM09G05640, OGLUM09G05660, OGLUM09G05680, OGLUM09G05720, OGLUM09G05730, OGLUM09G05770, OGLUM09G05780, OGLUM09G05800, OGLUM09G05820, OGLUM09G05840, OGLUM09G05900, OGLUM09G05920, OGLUM09G06010, OGLUM09G06020,
OGLUM09G06030, OGLUM09G06040, OGLUM09G06060, OGLUM09G06110, OGLUM09G06120, OGLUM09G06190, OGLUM09G06200, OGLUM09G06210, OGLUM09G06220, OGLUM09G06250, OGLUM09G06260, OGLUM09G06270, OGLUM09G06340, OGLUM09G06370, OGLUM09G06400, OGLUM09G06430, OGLUM09G06460, OGLUM09G06540, OGLUM09G06570, OGLUM09G06580, OGLUM09G06590, OGLUM09G06600, OGLUM09G06680, OGLUM09G06690, OGLUM09G06700,
OGLUM09G06740, OGLUM09G06780, OGLUM09G06800, OGLUM09G06820, OGLUM09G06940, OGLUM09G06950, OGLUM09G07030, OGLUM09G07140, OGLUM09G07150, OGLUM09G07210, OGLUM09G07220, OGLUM09G07280, OGLUM09G07310, OGLUM09G07340, OGLUM09G07470, OGLUM09G07480, OGLUM09G07530, OGLUM09G07570, OGLUM09G07590, OGLUM09G07660, OGLUM09G07670, OGLUM09G07680, OGLUM09G07690, OGLUM09G07710, OGLUM09G07720,
OGLUM09G07760, OGLUM09G07790, OGLUM09G07810, OGLUM09G07830, OGLUM09G07840, OGLUM09G07860, OGLUM09G07880, OGLUM09G07930, OGLUM09G07950, OGLUM09G08020, OGLUM09G08060, OGLUM09G08070, OGLUM09G08110, OGLUM09G08120, OGLUM09G08150, OGLUM09G08200, OGLUM09G08210, OGLUM09G08220, OGLUM09G08320, OGLUM09G08380, OGLUM09G08430, OGLUM09G08450, OGLUM09G08460, OGLUM09G08500, OGLUM09G08530,
OGLUM09G08540, OGLUM09G08550, OGLUM09G08560, OGLUM09G08590, OGLUM09G08610, OGLUM09G08640, OGLUM09G08650, OGLUM09G08660, OGLUM09G08680, OGLUM09G08700, OGLUM09G08710, OGLUM09G08780, OGLUM09G08830, OGLUM09G08870, OGLUM09G08880, OGLUM09G08890, OGLUM09G08910, OGLUM09G08930, OGLUM09G08940, OGLUM09G08960, OGLUM09G08970, OGLUM09G09000, OGLUM09G09060, OGLUM09G09090, OGLUM09G09120,
OGLUM09G09130, OGLUM09G09160, OGLUM09G09180, OGLUM09G09190, OGLUM09G09230, OGLUM09G09250, OGLUM09G09270, OGLUM09G09290, OGLUM09G09340, OGLUM09G09350, OGLUM09G09380, OGLUM09G09390, OGLUM09G09400, OGLUM09G09440, OGLUM09G09500, OGLUM09G09510, OGLUM09G09600, OGLUM09G09610, OGLUM09G09620, OGLUM09G09640, OGLUM09G09650, OGLUM09G09670, OGLUM09G09700, OGLUM09G09710, OGLUM09G09720,
OGLUM09G09770, OGLUM09G09780, OGLUM09G09810, OGLUM09G09830, OGLUM09G09930, OGLUM09G09940, OGLUM09G09970, OGLUM09G10020, OGLUM09G10030, OGLUM09G10050, OGLUM09G10100, OGLUM09G10110, OGLUM09G10120, OGLUM09G10180, OGLUM09G10230, OGLUM09G10250, OGLUM09G10260, OGLUM09G10280, OGLUM09G10310, OGLUM09G10330, OGLUM09G10340, OGLUM09G10350, OGLUM09G10360, OGLUM09G10370, OGLUM09G10400,
OGLUM09G10450, OGLUM09G10470, OGLUM09G10490, OGLUM09G10500, OGLUM09G10520, OGLUM09G10530, OGLUM09G10580, OGLUM09G10620, OGLUM09G10630, OGLUM09G10670, OGLUM09G10680, OGLUM09G10700, OGLUM09G10710, OGLUM09G10750, OGLUM09G10760, OGLUM09G10780, OGLUM09G10790, OGLUM09G10820, OGLUM09G10830, OGLUM09G10840, OGLUM09G10850, OGLUM09G10900, OGLUM09G10910, OGLUM09G10940, OGLUM09G10950,
OGLUM09G10960, OGLUM09G10970, OGLUM09G10980, OGLUM09G11080, OGLUM09G11090, OGLUM09G11120, OGLUM09G11130, OGLUM09G11160, OGLUM09G11200, OGLUM09G11220, OGLUM09G11230, OGLUM09G11270, OGLUM09G11280, OGLUM09G11290, OGLUM09G11400, OGLUM09G11410, OGLUM09G11470, OGLUM09G11570, OGLUM09G11590, OGLUM09G11630, OGLUM09G11690, OGLUM09G11730, OGLUM09G11770, OGLUM09G11790, OGLUM09G11820,
OGLUM09G11830, OGLUM09G11850, OGLUM09G11920, OGLUM09G11960, OGLUM09G11970, OGLUM09G11990, OGLUM09G12000, OGLUM09G12020, OGLUM09G12030, OGLUM09G12050, OGLUM09G12060, OGLUM09G12130, OGLUM09G12140, OGLUM09G12240, OGLUM09G12260, OGLUM09G12280, OGLUM09G12300, OGLUM09G12330, OGLUM09G12350, OGLUM09G12360, OGLUM09G12370, OGLUM09G12380, OGLUM09G12410, OGLUM09G12500, OGLUM09G12510,
OGLUM09G12570, OGLUM09G12630, OGLUM09G12640, OGLUM09G12650, OGLUM09G12660, OGLUM09G12670, OGLUM09G12710, OGLUM09G12730, OGLUM09G12840, OGLUM09G12860, OGLUM09G12870, OGLUM09G12890, OGLUM09G12930, OGLUM09G12960, OGLUM09G12970, OGLUM09G12990, OGLUM09G13000, OGLUM09G13070, OGLUM09G13080, OGLUM09G13090, OGLUM09G13110, OGLUM09G13180, OGLUM09G13190, OGLUM09G13230, OGLUM09G13250,
OGLUM09G13260, OGLUM09G13340, OGLUM09G13530, OGLUM09G13540, OGLUM09G13550, OGLUM09G13590, OGLUM09G13610, OGLUM09G13650, OGLUM09G13690, OGLUM09G13700, OGLUM09G13720, OGLUM09G13730, OGLUM09G13800, OGLUM09G13820, OGLUM09G13830, OGLUM09G13860, OGLUM09G13870, OGLUM09G13880, OGLUM09G13900, OGLUM09G13910, OGLUM09G13940, OGLUM09G13950, OGLUM09G13980, OGLUM09G14100, OGLUM09G14170,
OGLUM09G14190, OGLUM09G14220, OGLUM09G14230, OGLUM09G14240, OGLUM09G14270, OGLUM09G14280, OGLUM09G14290, OGLUM09G14320, OGLUM09G14330, OGLUM09G14370, OGLUM09G14420, OGLUM09G14440, OGLUM09G14450, OGLUM09G14460, OGLUM09G14470, OGLUM09G14480, OGLUM09G14500, OGLUM09G14510, OGLUM09G14520, OGLUM09G14530, OGLUM09G14550, OGLUM09G14590, OGLUM09G14600, OGLUM09G14640, OGLUM09G14650,
OGLUM09G14680, OGLUM09G14690, OGLUM09G14710, OGLUM09G14720, OGLUM09G14730, OGLUM09G14750, OGLUM09G14760, OGLUM09G14770, OGLUM09G14830, OGLUM09G14870, OGLUM09G14920, OGLUM09G14960, OGLUM09G14970, OGLUM09G14980, OGLUM09G14990, OGLUM09G15010, OGLUM09G15050, OGLUM09G15080, OGLUM09G15090, OGLUM09G15110, OGLUM09G15120, OGLUM09G15140, OGLUM09G15190, OGLUM09G15200, OGLUM09G15260,
OGLUM09G15310, OGLUM09G15320, OGLUM09G15340, OGLUM09G15350, OGLUM09G15420, OGLUM09G15430, OGLUM09G15440, OGLUM09G15450, OGLUM09G15460, OGLUM09G15470, OGLUM09G15490, OGLUM09G15510, OGLUM09G15530, OGLUM09G15540, OGLUM09G15560, OGLUM09G15570, OGLUM09G15600, OGLUM09G15620, OGLUM09G15630, OGLUM09G15640, OGLUM09G15650, OGLUM09G15690, OGLUM09G15710, OGLUM09G15720, OGLUM09G15730,
OGLUM09G15740, OGLUM09G15760, OGLUM09G15780, OGLUM09G15810, OGLUM09G15840, OGLUM09G15850, OGLUM09G15880, OGLUM09G15900, OGLUM09G15910, OGLUM09G15920, OGLUM09G15930, OGLUM09G15950, OGLUM09G15980, OGLUM09G16000, OGLUM09G16010, OGLUM09G16020, OGLUM09G16030, OGLUM09G16040, OGLUM09G16060, OGLUM09G16070, OGLUM09G16080, OGLUM09G16100, OGLUM09G16110, OGLUM09G16120, OGLUM09G16140,
OGLUM09G16150, OGLUM09G16170, OGLUM09G16180, OGLUM09G16190, OGLUM09G16240, OGLUM09G16250, OGLUM09G16260, OGLUM09G16320, OGLUM09G16380, OGLUM09G16450, OGLUM09G16500, OGLUM09G16510, OGLUM09G16550, OGLUM09G16570, OGLUM09G16580, OGLUM09G16630, OGLUM09G16700, OGLUM09G16730, OGLUM09G16780, OGLUM09G16790, OGLUM09G16800, OGLUM09G16850, OGLUM09G16890, OGLUM09G16950, OGLUM09G16960,
OGLUM09G16980, OGLUM09G16990, OGLUM09G17010, OGLUM09G17020, OGLUM09G17030, OGLUM09G17050, OGLUM09G17080, OGLUM09G17090, OGLUM09G17100, OGLUM09G17140, OGLUM09G17150, OGLUM09G17160, OGLUM09G17170, OGLUM09G17180, OGLUM09G17220, OGLUM09G17240, OGLUM09G17250, OGLUM09G17280, OGLUM09G17290, OGLUM09G17300, OGLUM09G17310, OGLUM09G17320, OGLUM09G17350, OGLUM09G17360, OGLUM09G17380,
OGLUM09G17440, OGLUM09G17450, OGLUM09G17490, OGLUM09G17510, OGLUM09G17520, OGLUM09G17530, OGLUM09G17550, OGLUM09G17560, OGLUM09G17600, OGLUM09G17610, OGLUM09G17630, OGLUM09G17640, OGLUM09G17670, OGLUM09G17680, OGLUM09G17690, OGLUM09G17700, OGLUM09G17720, OGLUM09G17730, OGLUM09G17750, OGLUM09G17770, OGLUM09G17780, OGLUM09G17790, OGLUM09G17810, OGLUM09G17820, OGLUM09G17850,
OGLUM09G17860, OGLUM09G17880, OGLUM09G17890, OGLUM09G17900, OGLUM09G17910, OGLUM09G17950, OGLUM09G18000, OGLUM09G18010, OGLUM09G18020, OGLUM09G18030, OGLUM09G18040, OGLUM09G18070, OGLUM09G18090, OGLUM09G18120, OGLUM09G18150, OGLUM09G18170, OGLUM09G18190, OGLUM09G18210, OGLUM09G18220, OGLUM09G18240, OGLUM09G18290, OGLUM09G18320, OGLUM09G18330, OGLUM09G18360, OGLUM09G18370,
OGLUM09G18380, OGLUM09G18390, OGLUM09G18400, OGLUM09G18470, OGLUM09G18480, OGLUM09G18490, OGLUM09G18520, OGLUM09G18540, OGLUM09G18550, OGLUM09G18570, OGLUM09G18610, OGLUM09G18630, OGLUM09G18640, OGLUM09G18660, OGLUM09G18680, OGLUM09G18690, OGLUM09G18730, OGLUM09G18760, OGLUM09G18770, OGLUM09G18790, OGLUM09G18800, OGLUM09G18810, OGLUM09G18820, OGLUM09G18860, OGLUM09G18880,
OGLUM09G18920, OGLUM09G18930, OGLUM09G18950, OGLUM09G18960, OGLUM09G18970, OGLUM09G19050, OGLUM09G19080, OGLUM09G19110, OGLUM09G19140, OGLUM09G19170, OGLUM09G19200, OGLUM09G19250, OGLUM09G19270, OGLUM09G19310, OGLUM09G19330, OGLUM09G19420, OGLUM09G19450, OGLUM09G19490, OGLUM09G19510, OGLUM09G19520, OGLUM09G19540, OGLUM09G19550, OGLUM09G19580, OGLUM09G19590, OGLUM09G19620,
OGLUM09G19640, OGLUM09G19660, OGLUM09G19670, OGLUM09G19690, OGLUM09G19700, OGLUM09G19710, OGLUM09G19750, OGLUM09G19760, OGLUM09G19790, OGLUM09G19880, OGLUM09G19930, OGLUM09G19980, OGLUM09G19990, OGLUM09G20020, OGLUM09G20050, OGLUM09G20060, OGLUM09G20070, OGLUM09G20080, OGLUM09G20090, OGLUM09G20130, OGLUM09G20140, OGLUM09G20150, OGLUM09G20210, OGLUM09G20250, OGLUM09G20260,
OGLUM09G20270, OGLUM09G20280, OGLUM09G20300, OGLUM09G20330, OGLUM09G20390, OGLUM09G20420, OGLUM09G20450, OGLUM09G20520, OGLUM09G20540, OGLUM09G20590, OGLUM09G20600, OGLUM09G20610, OGLUM09G20630, OGLUM09G20650, OGLUM09G20670, OGLUM09G20680, OGLUM09G20690, OGLUM09G20700, OGLUM09G20730, OGLUM09G20790, OGLUM09G20800, OGLUM09G20810, OGLUM09G20860, OGLUM09G20900, OGLUM09G20910,
OGLUM09G20920, OGLUM09G20960, OGLUM09G21030, OGLUM09G21060, OGLUM09G21070, OGLUM09G21140, OGLUM09G21180, OGLUM10G00010, OGLUM10G00060, OGLUM10G00070, OGLUM10G00090, OGLUM10G00100, OGLUM10G00120, OGLUM10G00150, OGLUM10G00190, OGLUM10G00210, OGLUM10G00240, OGLUM10G00270, OGLUM10G00280, OGLUM10G00290, OGLUM10G00360, OGLUM10G00420, OGLUM10G00440, OGLUM10G00470, OGLUM10G00510,
OGLUM10G00530, OGLUM10G00620, OGLUM10G00660, OGLUM10G00670, OGLUM10G00690, OGLUM10G00700, OGLUM10G00720, OGLUM10G00780, OGLUM10G00810, OGLUM10G00820, OGLUM10G00910, OGLUM10G00940, OGLUM10G00960, OGLUM10G00980, OGLUM10G01020, OGLUM10G01080, OGLUM10G01090, OGLUM10G01100, OGLUM10G01120, OGLUM10G01140, OGLUM10G01150, OGLUM10G01200, OGLUM10G01230, OGLUM10G01250, OGLUM10G01310,
OGLUM10G01320, OGLUM10G01420, OGLUM10G01480, OGLUM10G01500, OGLUM10G01510, OGLUM10G01520, OGLUM10G01530, OGLUM10G01570, OGLUM10G01630, OGLUM10G01660, OGLUM10G01670, OGLUM10G01690, OGLUM10G01700, OGLUM10G01820, OGLUM10G01830, OGLUM10G01840, OGLUM10G01870, OGLUM10G01880, OGLUM10G01890, OGLUM10G01920, OGLUM10G01930, OGLUM10G01950, OGLUM10G01970, OGLUM10G01980, OGLUM10G02030,
OGLUM10G02110, OGLUM10G02140, OGLUM10G02200, OGLUM10G02230, OGLUM10G02250, OGLUM10G02260, OGLUM10G02270, OGLUM10G02280, OGLUM10G02290, OGLUM10G02300, OGLUM10G02320, OGLUM10G02330, OGLUM10G02360, OGLUM10G02370, OGLUM10G02390, OGLUM10G02400, OGLUM10G02410, OGLUM10G02430, OGLUM10G02440, OGLUM10G02450, OGLUM10G02520, OGLUM10G02580, OGLUM10G02590, OGLUM10G02600, OGLUM10G02620,
OGLUM10G02630, OGLUM10G02650, OGLUM10G02670, OGLUM10G02700, OGLUM10G02710, OGLUM10G02720, OGLUM10G02750, OGLUM10G02770, OGLUM10G02780, OGLUM10G02800, OGLUM10G02810, OGLUM10G02830, OGLUM10G02840, OGLUM10G02850, OGLUM10G02910, OGLUM10G02920, OGLUM10G02980, OGLUM10G02990, OGLUM10G03000, OGLUM10G03040, OGLUM10G03080, OGLUM10G03110, OGLUM10G03120, OGLUM10G03130, OGLUM10G03140,
OGLUM10G03150, OGLUM10G03180, OGLUM10G03190, OGLUM10G03220, OGLUM10G03230, OGLUM10G03270, OGLUM10G03330, OGLUM10G03420, OGLUM10G03430, OGLUM10G03470, OGLUM10G03510, OGLUM10G03560, OGLUM10G03580, OGLUM10G03590, OGLUM10G03600, OGLUM10G03610, OGLUM10G03640, OGLUM10G03650, OGLUM10G03660, OGLUM10G03690, OGLUM10G03700, OGLUM10G03740, OGLUM10G03780, OGLUM10G03840, OGLUM10G03890,
OGLUM10G03910, OGLUM10G04010, OGLUM10G04090, OGLUM10G04100, OGLUM10G04110, OGLUM10G04130, OGLUM10G04170, OGLUM10G04180, OGLUM10G04210, OGLUM10G04220, OGLUM10G04240, OGLUM10G04250, OGLUM10G04270, OGLUM10G04310, OGLUM10G04330, OGLUM10G04340, OGLUM10G04380, OGLUM10G04550, OGLUM10G04570, OGLUM10G04710, OGLUM10G04740, OGLUM10G04810, OGLUM10G04840, OGLUM10G04890, OGLUM10G04980,
OGLUM10G05020, OGLUM10G05060, OGLUM10G05080, OGLUM10G05160, OGLUM10G05230, OGLUM10G05240, OGLUM10G05290, OGLUM10G05300, OGLUM10G05330, OGLUM10G05390, OGLUM10G05420, OGLUM10G05440, OGLUM10G05450, OGLUM10G05460, OGLUM10G05530, OGLUM10G05540, OGLUM10G05550, OGLUM10G05600, OGLUM10G05640, OGLUM10G05740, OGLUM10G05770, OGLUM10G05780, OGLUM10G05790, OGLUM10G05850, OGLUM10G05930,
OGLUM10G06030, OGLUM10G06040, OGLUM10G06180, OGLUM10G06260, OGLUM10G06270, OGLUM10G06280, OGLUM10G06320, OGLUM10G06390, OGLUM10G06420, OGLUM10G06470, OGLUM10G06480, OGLUM10G06510, OGLUM10G06530, OGLUM10G06570, OGLUM10G06580, OGLUM10G06660, OGLUM10G06670, OGLUM10G06680, OGLUM10G06710, OGLUM10G06810, OGLUM10G06840, OGLUM10G06900, OGLUM10G07000, OGLUM10G07030, OGLUM10G07040,
OGLUM10G07050, OGLUM10G07090, OGLUM10G07100, OGLUM10G07160, OGLUM10G07210, OGLUM10G07260, OGLUM10G07270, OGLUM10G07300, OGLUM10G07340, OGLUM10G07350, OGLUM10G07360, OGLUM10G07390, OGLUM10G07420, OGLUM10G07460, OGLUM10G07470, OGLUM10G07490, OGLUM10G07500, OGLUM10G07510, OGLUM10G07550, OGLUM10G07580, OGLUM10G07600, OGLUM10G07610, OGLUM10G07620, OGLUM10G07680, OGLUM10G07690,
OGLUM10G07790, OGLUM10G07800, OGLUM10G07810, OGLUM10G07880, OGLUM10G07900, OGLUM10G07920, OGLUM10G07950, OGLUM10G07960, OGLUM10G08000, OGLUM10G08010, OGLUM10G08020, OGLUM10G08030, OGLUM10G08040, OGLUM10G08060, OGLUM10G08070, OGLUM10G08080, OGLUM10G08090, OGLUM10G08130, OGLUM10G08140, OGLUM10G08160, OGLUM10G08170, OGLUM10G08250, OGLUM10G08320, OGLUM10G08330, OGLUM10G08340,
OGLUM10G08420, OGLUM10G08430, OGLUM10G08440, OGLUM10G08450, OGLUM10G08460, OGLUM10G08480, OGLUM10G08500, OGLUM10G08510, OGLUM10G08520, OGLUM10G08540, OGLUM10G08560, OGLUM10G08570, OGLUM10G08580, OGLUM10G08600, OGLUM10G08650, OGLUM10G08670, OGLUM10G08680, OGLUM10G08690, OGLUM10G08700, OGLUM10G08710, OGLUM10G08720, OGLUM10G08760, OGLUM10G08800, OGLUM10G08840, OGLUM10G08860,
OGLUM10G08870, OGLUM10G08890, OGLUM10G08900, OGLUM10G08910, OGLUM10G08920, OGLUM10G08930, OGLUM10G08940, OGLUM10G08950, OGLUM10G08990, OGLUM10G09020, OGLUM10G09030, OGLUM10G09040, OGLUM10G09080, OGLUM10G09100, OGLUM10G09170, OGLUM10G09200, OGLUM10G09220, OGLUM10G09290, OGLUM10G09330, OGLUM10G09350, OGLUM10G09360, OGLUM10G09370, OGLUM10G09440, OGLUM10G09450, OGLUM10G09480,
OGLUM10G09490, OGLUM10G09550, OGLUM10G09560, OGLUM10G09570, OGLUM10G09600, OGLUM10G09610, OGLUM10G09620, OGLUM10G09630, OGLUM10G09670, OGLUM10G09680, OGLUM10G09710, OGLUM10G09730, OGLUM10G09740, OGLUM10G09760, OGLUM10G09790, OGLUM10G09800, OGLUM10G09820, OGLUM10G09830, OGLUM10G09870, OGLUM10G09980, OGLUM10G09990, OGLUM10G10030, OGLUM10G10040, OGLUM10G10060, OGLUM10G10100,
OGLUM10G10110, OGLUM10G10120, OGLUM10G10130, OGLUM10G10140, OGLUM10G10150, OGLUM10G10180, OGLUM10G10190, OGLUM10G10200, OGLUM10G10360, OGLUM10G10370, OGLUM10G10380, OGLUM10G10390, OGLUM10G10400, OGLUM10G10460, OGLUM10G10470, OGLUM10G10490, OGLUM10G10500, OGLUM10G10530, OGLUM10G10570, OGLUM10G10580, OGLUM10G10610, OGLUM10G10620, OGLUM10G10680, OGLUM10G10700, OGLUM10G10790,
OGLUM10G10850, OGLUM10G10870, OGLUM10G10910, OGLUM10G10920, OGLUM10G10950, OGLUM10G10960, OGLUM10G10990, OGLUM10G11000, OGLUM10G11060, OGLUM10G11070, OGLUM10G11080, OGLUM10G11120, OGLUM10G11140, OGLUM10G11170, OGLUM10G11200, OGLUM10G11210, OGLUM10G11220, OGLUM10G11270, OGLUM10G11280, OGLUM10G11290, OGLUM10G11320, OGLUM10G11330, OGLUM10G11350, OGLUM10G11390, OGLUM10G11430,
OGLUM10G11500, OGLUM10G11520, OGLUM10G11650, OGLUM10G11670, OGLUM10G11860, OGLUM10G11870, OGLUM10G11880, OGLUM10G11890, OGLUM10G11900, OGLUM10G11920, OGLUM10G11930, OGLUM10G11940, OGLUM10G11950, OGLUM10G11960, OGLUM10G11970, OGLUM10G11980, OGLUM10G12070, OGLUM10G12080, OGLUM10G12090, OGLUM10G12100, OGLUM10G12110, OGLUM10G12120, OGLUM10G12180, OGLUM10G12190, OGLUM10G12200
